# Protein biosynthesis > ribosome biogenesis > large ribosomal subunit (LSU) > LSU proteome > component RPL38

Organism: Calamus simplicifolius
Source: MapMan bin assignment (PLAZA 5.0)

Genes assigned to this bin (3):
- CALSI_Maker00012211
- CALSI_Maker00034833
- CALSI_Maker00041280

Identifier: 17.1.2.1.41
Parent bin: Protein biosynthesis > ribosome biogenesis > large ribosomal subunit (LSU) > LSU proteome
